L-proline biosynthesis in Liquorilactobacillus vini DSM 20605

Class: Amino-acid biosynthesis. Proteins placed by automatic annotation (unreviewed entries).

Sub-pathway: L-glutamate 5-semialdehyde from L-glutamate
Step 1 of 2: glutamate 5-kinase (EC 2.7.2.11). Genes: proB (FD21_GL001761, A0A0R2CC77)
  L-glutamate + ATP = L-glutamyl 5-phosphate + ADP [RHEA:14877]
Step 2 of 2: glutamate-5-semialdehyde dehydrogenase (EC 1.2.1.41). Genes: proA (FD21_GL001760, A0A0R2CDN1)
  L-glutamate 5-semialdehyde + phosphate + NADP(+) = L-glutamyl 5-phosphate + NADPH + H(+) [RHEA:19541]

Sub-pathway: L-proline from L-glutamate 5-semialdehyde
Step 1 of 1: pyrroline-5-carboxylate reductase (EC 1.5.1.2). Genes: proC (FD21_GL002076, A0A0R2BYE6)
  L-proline + NAD(+) = (S)-1-pyrroline-5-carboxylate + NADH + 2 H(+) [RHEA:14105]
  L-proline + NADP(+) = (S)-1-pyrroline-5-carboxylate + NADPH + 2 H(+) [RHEA:14109]
